Pathway: Porphyrin metabolism - Neobacillus mesonae
KEGG pathway nmk00860
Organism: Neobacillus mesonae (Prokaryotes > Bacteria > Bacilli > Neobacillus)
Genes are placed on KEGG's reference pathway by orthology. The organism may not use every step.
Class: Metabolism > Metabolism of cofactors and vitamins

Porphyrins are a group of chemical compounds with the backbone ring structure consisting of four linked pyrrole units. Metal complexes of porphyrins, as well as those of corrinoids with the one-carbon shorter ring structure, play important biological roles. They include iron-containing heme, magnesium-containing chlorophyll, nickel-containing coenzyme F430 and cobalt-containing cobamide (such as vitamin B12 coenzyme) as shown in this map.

Heme biosynthesis, bacteria, glutamyl-tRNA => coproporphyrin III => heme (module M00926, complete in this genome)
1) L-Glutamyl-tRNA(Glu) => (S)-4-Amino-5-oxopentanoate. L-Glutamyl-tRNA(Glu) + NADPH + H+ <=> (S)-4-Amino-5-oxopentanoate + tRNA(Glu) + NADP+ (R04109, EC 1.2.1.70). Catalysed by glutamyl-tRNA reductase: CHR53_20890.
2) (S)-4-Amino-5-oxopentanoate => 5-Aminolevulinate. 5-Aminolevulinate <=> (S)-4-Amino-5-oxopentanoate (R02272, EC 5.4.3.8). Catalysed by glutamate-1-semialdehyde 2,1-aminomutase: CHR53_06700, hemL (CHR53_20865).
3) 5-Aminolevulinate => Porphobilinogen. 2 5-Aminolevulinate <=> Porphobilinogen + 2 H2O (R00036, EC 4.2.1.24). Catalysed by porphobilinogen synthase: CHR53_20870.
4) Porphobilinogen => Hydroxymethylbilane. 4 Porphobilinogen + H2O <=> Hydroxymethylbilane + 4 Ammonia (R00084, EC 2.5.1.61). Catalysed by hydroxymethylbilane synthase: CHR53_20880.
5) Hydroxymethylbilane => Uroporphyrinogen III. Hydroxymethylbilane <=> Uroporphyrinogen III + H2O (R03165, EC 4.2.1.75). Catalysed by uroporphyrinogen-III synthase: CHR53_20875.
6) Uroporphyrinogen III => Coproporphyrinogen III. Uroporphyrinogen III <=> Coproporphyrinogen III + 4 CO2 (R03197, EC 4.1.1.37). Catalysed by uroporphyrinogen decarboxylase: CHR53_07930.
7) Coproporphyrinogen III => Coproporphyrin III. Coproporphyrinogen III + 3 Oxygen <=> Coproporphyrin III + 3 Hydrogen peroxide (R04178, EC 1.3.3.15). Catalysed by protoporphyrinogen/coproporphyrinogen III oxidase: hemG (CHR53_02925), CHR53_07940.
8) Coproporphyrin III => Fe-coproporphyrin III. Fe-coproporphyrin III + 2 H+ <=> Coproporphyrin III + Fe2+ (R11329, EC 4.99.1.9). Catalysed by protoporphyrin/coproporphyrin ferrochelatase: hemH (CHR53_07935).
9) Fe-coproporphyrin III => Heme. Fe-coproporphyrin III + 2 Hydrogen peroxide <=> Heme + 2 CO2 + 4 H2O (R11522, EC 1.3.98.5). Catalysed by hydrogen peroxide-dependent heme synthase: CHR53_27320.

Siroheme biosynthesis, glutamyl-tRNA => siroheme (module M00846, complete in this genome)
1) L-Glutamyl-tRNA(Glu) => (S)-4-Amino-5-oxopentanoate. Reaction R04109 (CHR53_20890), as in step 1 of module M00926.
2) (S)-4-Amino-5-oxopentanoate => 5-Aminolevulinate. Reaction R02272 (CHR53_06700, hemL), as in step 2 of module M00926.
3) 5-Aminolevulinate => Porphobilinogen. Reaction R00036 (CHR53_20870), as in step 3 of module M00926.
4) Porphobilinogen => Hydroxymethylbilane. Reaction R00084 (CHR53_20880), as in step 4 of module M00926.
5) Hydroxymethylbilane => Uroporphyrinogen III. Reaction R03165 (CHR53_20875), as in step 5 of module M00926.
6) Uroporphyrinogen III => Precorrin 2. 2 S-Adenosyl-L-methionine + Uroporphyrinogen III <=> 2 S-Adenosyl-L-homocysteine + Precorrin 2 (R03194, EC 2.1.1.107). Catalysed by uroporphyrin-III C-methyltransferase: cobA (CHR53_11695).
7) Precorrin 2 => Sirohydrochlorin. Precorrin 2 + NAD+ <=> Sirohydrochlorin + NADH + H+ (R03947, EC 1.3.1.76). Catalysed by precorrin-2 dehydrogenase: CHR53_11660.
8) Sirohydrochlorin => Siroheme. Siroheme + 2 H+ <=> Fe2+ + Sirohydrochlorin (R02864, EC 4.99.1.4). Catalysed by sirohydrochlorin ferrochelatase: CHR53_11700.

Heme biosynthesis, plants and bacteria, glutamate => heme (module M00121, partly present)
1) L-Glutamate => L-Glutamyl-tRNA(Glu). Reaction R05578. No gene is listed for this step.
2) L-Glutamyl-tRNA(Glu) => (S)-4-Amino-5-oxopentanoate. Reaction R04109 (CHR53_20890), as in step 1 of module M00926.
3) (S)-4-Amino-5-oxopentanoate => 5-Aminolevulinate. Reaction R02272 (CHR53_06700, hemL), as in step 2 of module M00926.
4) 5-Aminolevulinate => Porphobilinogen. Reaction R00036 (CHR53_20870), as in step 3 of module M00926.
5) Porphobilinogen => Hydroxymethylbilane. Reaction R00084 (CHR53_20880), as in step 4 of module M00926.
6) Hydroxymethylbilane => Uroporphyrinogen III. Reaction R03165 (CHR53_20875), as in step 5 of module M00926.
7) Uroporphyrinogen III => Coproporphyrinogen III. Reaction R03197 (CHR53_07930), as in step 6 of module M00926.
8) Coproporphyrinogen III => Protoporphyrinogen IX. Coproporphyrinogen III + 2 S-Adenosyl-L-methionine <=> Protoporphyrinogen IX + 2 CO2 + 2 L-Methionine + 2 5'-Deoxyadenosine (R06895, EC 1.3.98.3). Catalysed by oxygen-independent coproporphyrinogen III oxidase: CHR53_07810, CHR53_20140.
9) Protoporphyrinogen IX => Protoporphyrin. Protoporphyrinogen IX + 3 Oxygen <=> Protoporphyrin + 3 Hydrogen peroxide (R03222, EC 1.3.3.4). Catalysed by protoporphyrinogen/coproporphyrinogen III oxidase: hemG, CHR53_07940.
10) Protoporphyrin => Heme. Protoporphyrin + Fe2+ <=> Heme + 2 H+ (R00310, EC 4.98.1.1). Catalysed by protoporphyrin/coproporphyrin ferrochelatase: hemH.

Cobalamin biosynthesis, cobyrinate a,c-diamide => cobalamin (module M00122, partly present)
1) Cob(II)yrinate a,c diamide => Adenosyl cobyrinate a,c diamide. 2 ATP + 2 Cob(II)yrinate a,c diamide + [Reduced NADPH---hemoprotein reductase] <=> 2 Triphosphate + 2 Adenosyl cobyrinate a,c diamide + [Oxidized NADPH---hemoprotein reductase] (R12184, EC 2.5.1.17). Catalysed by cob(I)alamin adenosyltransferase: CHR53_11245.
2) Adenosyl cobyrinate a,c diamide => Adenosyl cobyrinate hexaamide. Adenosyl cobyrinate a,c diamide + 4 L-Glutamine + 4 ATP + 4 H2O <=> Adenosyl cobyrinate hexaamide + 4 L-Glutamate + 4 Orthophosphate + 4 ADP (R05225, EC 6.3.5.10). Catalysed by adenosylcobyric acid synthase: CHR53_11225.
3) Adenosyl cobyrinate hexaamide => Adenosyl cobinamide. ATP + Adenosyl cobyrinate hexaamide + (R)-1-Aminopropan-2-ol <=> ADP + Orthophosphate + Adenosyl cobinamide (R07302, EC 6.3.1.10). Catalysed by adenosylcobinamide-phosphate synthase: CHR53_11215.
4) Adenosyl cobinamide => Adenosyl cobinamide phosphate. Adenosyl cobinamide + ATP <=> Adenosyl cobinamide phosphate + ADP (R05221, EC 2.7.1.156). Catalysed by adenosylcobinamide kinase / adenosylcobinamide-phosphate guanylyltransferase: CHR53_11220, CHR53_11240. Alternatively: Adenosyl cobinamide + GTP <=> Adenosyl cobinamide phosphate + GDP (R06558, EC 2.7.1.156). Catalysed by adenosylcobinamide kinase / adenosylcobinamide-phosphate guanylyltransferase: CHR53_11220, CHR53_11240.
* Alternative to steps 3-4: Adenosyl cobyrinate hexaamide => Adenosyl cobinamide phosphate. Adenosyl cobyrinate hexaamide + D-1-Aminopropan-2-ol O-phosphate + ATP <=> Adenosyl cobinamide phosphate + ADP + Orthophosphate (R06529, EC 6.3.1.10). Catalysed by adenosylcobinamide-phosphate synthase: CHR53_11215.
5) Adenosyl cobinamide phosphate => Adenosine-GDP-cobinamide. Adenosyl cobinamide phosphate + GTP <=> Adenosine-GDP-cobinamide + Diphosphate (R05222, EC 2.7.7.62). Catalysed by adenosylcobinamide kinase / adenosylcobinamide-phosphate guanylyltransferase: CHR53_11220, CHR53_11240.
6) New starting compound: Dimethylbenzimidazole => N1-(5-Phospho-alpha-D-ribosyl)-5,6-dimethylbenzimidazole. Reaction R04148. No gene is listed for this step.
7) N1-(5-Phospho-alpha-D-ribosyl)-5,6-dimethylbenzimidazole => alpha-Ribazole. N1-(5-Phospho-alpha-D-ribosyl)-5,6-dimethylbenzimidazole + H2O <=> alpha-Ribazole + Orthophosphate (R04594, EC 3.1.3.73). Catalysed by alpha-ribazole phosphatase: CHR53_11235.
8) Adenosine-GDP-cobinamide + alpha-Ribazole => Cobamide coenzyme. Cobamide coenzyme + GMP <=> Adenosine-GDP-cobinamide + alpha-Ribazole (R05223, EC 2.7.8.26). Catalysed by adenosylcobinamide-GDP ribazoletransferase: cobS (CHR53_11230).

Further reactions
* Cobyrinate => Cob(II)yrinate a,c diamide. Cobyrinate + 2 L-Glutamine + 2 ATP + 2 H2O <=> Cob(II)yrinate a,c diamide + 2 L-Glutamate + 2 ADP + 2 Orthophosphate (R05815, EC 6.3.5.11). Catalysed by cobyrinic acid a,c-diamide synthase: CHR53_02850.
* Hydrogenobyrinate => Hydrogenobyrinate a,c diamide. Hydrogenobyrinate + 2 L-Glutamine + 2 ATP + 2 H2O <=> Hydrogenobyrinate a,c diamide + 2 Orthophosphate + 2 L-Glutamate + 2 ADP (R05224, EC 6.3.5.9). Catalysed by cobyrinic acid a,c-diamide synthase: CHR53_02850.
* Fe-coproporphyrin III => Heme. Fe-coproporphyrin III + 2 S-Adenosyl-L-methionine <=> Heme + 2 CO2 + 2 5'-Deoxyadenosine + 2 L-Methionine (R12002, EC 1.3.98.6). Catalysed by AdoMet-dependent heme synthase: CHR53_08140, CHR53_11055.
* Cob(I)yrinate a,c diamide => Adenosyl cobyrinate a,c diamide. Cob(I)yrinate a,c diamide + ATP <=> Adenosyl cobyrinate a,c diamide + Triphosphate (R05220, EC 2.5.1.17). Catalysed by cob(I)alamin adenosyltransferase: CHR53_11245.
* Uroporphyrinogen I => Coproporphyrinogen I. Uroporphyrinogen I <=> Coproporphyrinogen I + 4 CO2 (R04972, EC 4.1.1.37). Catalysed by uroporphyrinogen decarboxylase: CHR53_07930.
* Heme => Heme O. Heme + H2O + trans,trans-Farnesyl diphosphate <=> Heme O + Diphosphate (R07411, EC 2.5.1.141). Catalysed by heme o synthase: CHR53_03125, CHR53_09030.
* Heme O => Heme A. Heme O + H2O + 2 Acceptor <=> Heme A + 2 Reduced acceptor (R07412, EC 1.17.99.9). Catalysed by heme a synthase: CHR53_05645, CHR53_09025.
* Cob(I)alamin => Cobamide coenzyme. ATP + Cob(I)alamin <=> Triphosphate + Cobamide coenzyme (R01492, EC 2.5.1.17). Catalysed by cob(I)alamin adenosyltransferase: CHR53_11245.
* Cobinamide => Adenosyl cobinamide. ATP + Cobinamide <=> Triphosphate + Adenosyl cobinamide (R07268, EC 2.5.1.17). Catalysed by cob(I)alamin adenosyltransferase: CHR53_11245.

Modules complete in this genome
* Siroheme biosynthesis, glutamyl-tRNA => siroheme (M00846)
* Heme biosynthesis, bacteria, glutamyl-tRNA => coproporphyrin III => heme (M00926)
